UDP-alpha-D-glucuronate biosynthesis in Galliscardovia ingluviei

Class: Nucleotide-sugar biosynthesis. Proteins placed by automatic annotation (unreviewed entries).

Sub-pathway: UDP-alpha-D-glucuronate from UDP-alpha-D-glucose
Step 1 of 1: UDP-glucose 6-dehydrogenase (EC 1.1.1.22). Genes: cps2K (GCM10007377_11250, A0A8J3APL9)
  UDP-alpha-D-glucose + 2 NAD(+) + H2O = UDP-alpha-D-glucuronate + 2 NADH + 3 H(+) [RHEA:23596]
